Organism: Salvia bowleyana
Source: MapMan bin assignment (PLAZA 5.0)

Genes assigned to this bin (3):
- SalBow1G0245
- SalBow1G7528
- SalBow6G0023

MapMan bin: Cell wall organisation > pectin > rhamnogalacturonan I > modification and degradation > alpha-L-arabinofuranosidase activities > bifunctional alpha-L-arabinofuranosidase and beta-D-xylosidase (ASD)
Identifier: 21.3.2.2.4.1
Parent bin: Cell wall organisation > pectin > rhamnogalacturonan I > modification and degradation > alpha-L-arabinofuranosidase activities
